Organism: Oryza sativa ssp. indica
Source: MapMan bin assignment (PLAZA 5.0)

Genes assigned to this bin (2):
- OsR498G0511160200.01
- OsR498G0101632000.01

MapMan bin: Cell cycle organisation > organellar DNA replication > single-stranded DNA (ssDNA) maintenance > ssDNA-binding protein (SSB)
Identifier: 13.5.5.1
Parent bin: Cell cycle organisation > organellar DNA replication > single-stranded DNA (ssDNA) maintenance
